A KEGG organism pathway
Organism: Pipistrellus kuhlii (Kuhl's pipistrelle) (Eukaryotes > Animals > Mammals > Chiroptera)
Derived from the reference map by orthology, which does not show that the pathway is active here.

[Interactions and regulation (reference wiring, genes placed by orthology)]
LAMA2/LAMA1 binds DAG1.
DAG1 binds DAG1.
DAG1 binds DMD (missing interaction).
DAG1 binds the complex of SGCD + SGCG/SGCZ + SGCB + SGCA/SGCE.
DMD binds ACTG1/ACTB (missing interaction).
CD55/118712035 [DAF] indirectly activates FYN and ABL1/ABL2.
FYN activates CAV1 by phosphorylation.
ABL1/ABL2 activates RAC1/RAC2/RAC3.
SSPN binds the complex of SGCD + SGCG/SGCZ + SGCB + SGCA/SGCE.
CAV3 binds NOS1.
NOS1 binds the complex of SNTA1/SNTB1/SNTB2 + DTNA + DMD.
CD40LG activates CD40.
CD80/CD86 activates CD28.
ICAM1 activates ITGAL/ITGB2.
CASP8 activates BID.
BID indirectly activates 118717745 [CYC]/118727795 [CYC].
118717745 [CYC]/118727795 [CYC] activates CASP9.
CASP9 activates CASP3.

[Genes]
CASP3 (118729116): caspase-3 isoform X1 [K02187; EC 3.4.22.56]
CD40 (118707886): tumor necrosis factor receptor superfamily member 5 [K03160]
CD40LG (118722067): tumor necrosis factor ligand superfamily member 5 [K03161]
EIF4G2 (118713309): eukaryotic translation initiation factor 4 gamma 2 isoform X1 [K03260]
EIF4G3 (118723445): eukaryotic translation initiation factor 4 gamma 3 isoform X1 [K03260]
EIF4G1 (118724183): eukaryotic translation initiation factor 4 gamma 1 isoform X1 [K03260]
118712035: decay accelerating factor [K04006]
CD55 (118721502): decay accelerating factor [K04006]
RAC1 (118710908): ras-related C3 botulinum toxin substrate 1 isoform X1 [K04392]
CASP8 (118709494): caspase-8 [K04398; EC 3.4.22.61]
CASP9 (118724633): caspase-9 [K04399; EC 3.4.22.62]
CCND1 (118712764): G1/S-specific cyclin-D1 isoform X1 [K04503]
BID (118728790): BH3-interacting domain death agonist isoform X1 [K04726]
CD80 (118724332): CD80 antigen [K05412]
CD86 (118723527): T-lymphocyte activation antigen CD86 isoform X1 [K05413]
LAMA2 (118705213): laminin, alpha 1/2 [K05637]
LAMA1 (118708087): laminin, alpha 1/2 [K05637]
ACTG1 (118704529): actin, cytoplasmic 2 [K05692]
ACTB (118710780): actin, cytoplasmic 1 [K05692]
FYN (118705144): tyrosine-protein kinase Fyn isoform X1 [K05703; EC 2.7.10.2]
ITGAL (118704833): integrin alpha-L [K05718]
DAG1 (118715669): dystroglycan 1 [K06265]
CAV1 (118711643): caveolin 1 [K06278]
ITGB2 (118723220): integrin beta-2 isoform X1 [K06464]
CD28 (118709778): CD28 antigen [K06470]
ICAM1 (118731218): intercellular adhesion molecule 1 [K06490]
ABL1 (118706629): tyrosine-protein kinase ABL1 isoform X1 [K06619; EC 2.7.10.2]
118705707: HLA class I histocompatibility antigen, alpha chain G-like isoform X1 [K06751]
118715990: class I histocompatibility antigen, Gogo-B*0102 alpha chain-like isoform X1 [K06751]
118716976: class I histocompatibility antigen, Gogo-B*0103 alpha chain-like isoform X1 [K06751]
118718034: patr class I histocompatibility antigen, A-126 alpha chain-like isoform X1 [K06751]
118718036: patr class I histocompatibility antigen, B-2 alpha chain-like isoform X1 [K06751]
118726079: H-2 class I histocompatibility antigen, Q10 alpha chain-like isoform X1 [K06751]
118705668: SLA class II histocompatibility antigen, DQ haplotype D alpha chain isoform X1 [K06752]
118705669: HLA class II histocompatibility antigen, DQ beta 1 chain isoform X1 [K06752]
118705670: DLA class II histocompatibility antigen, DR-1 beta chain-like isoform X1 [K06752]
118705671: DLA class II histocompatibility antigen, DR-1 beta chain-like [K06752]
118705672: DLA class II histocompatibility antigen, DR-1 beta chain-like [K06752]
118705673: HLA class II histocompatibility antigen, DM beta chain [K06752]
118705674: HLA class II histocompatibility antigen, DM alpha chain [K06752]
118705675: LOW QUALITY PROTEIN: HLA class II histocompatibility antigen, DP beta 1 chain [K06752]
118705676: HLA class II histocompatibility antigen, DR alpha chain [K06752]
118706033: LOW QUALITY PROTEIN: HLA class II histocompatibility antigen, DP alpha 1 chain [K06752]
118706034: DLA class II histocompatibility antigen, DR-1 beta chain-like [K06752]
CXADR (118724768): coxsackievirus and adenovirus receptor [K06788]
PRF1 (118719144): perforin 1 [K07818]
RAC2 (118730331): ras-related C3 botulinum toxin substrate 2 [K07860]
RAC3 (118704565): ras-related C3 botulinum toxin substrate 3 [K07861]
118717745: cytochrome c-like [K08738]
118727795: cytochrome c [K08738]
ABL2 (118721410): tyrosine-protein kinase ABL2 isoform X1 [K08887; EC 2.7.10.2]
DMD (118719876): dystrophin isoform X1 [K10366]
SGCD (118710972): delta-sarcoglycan [K12563]
SGCG (118729013): gamma-sarcoglycan [K12564]
SGCA (118726397): alpha-sarcoglycan [K12565]
SGCB (118706897): beta-sarcoglycan [K12566]
CAV3 (118715173): caveolin 3 [K12959]
NOS1 (118725282): nitric oxide synthase, brain isoform X1 [K13240; EC 1.14.13.39]
118725393: myosin-6 isoform X1 [K17751]
SSPN (118729866): sarcospan [K22194]
SNTA1 (118708037): alpha-syntrophin [K24063]
SNTB1 (118718250): beta-syntrophin [K24064]
SNTB2 (118720925): beta-syntrophin [K24064]
DTNA (118707689): dystrobrevin alpha [K26998]
SGCE (118714282): epsilon-sarcoglycan [K27061]
SGCZ (118730478): zeta-sarcoglycan [K27062]

Name of this pathway: Viral myocarditis - Pipistrellus kuhlii (Kuhl's pipistrelle)
KEGG pathway pkl05416
Class: Human Diseases > Cardiovascular disease
